Glyoxylate and dicarboxylate metabolism in Roseovarius lutimaris DSM 28463
Subsystem of EMBL GEMs Roseovarius lutimaris DSM 28463, a genome-scale metabolic model of Roseovarius lutimaris DSM 28463. It holds 4 reactions and 7 genes.
The model file names no subsystems; reactions are grouped by the subsystem or pathway that their identifiers have in BiGG, VMH, KEGG or MetaCyc, so a group may be only a fragment of its pathway.

1. Glycolate oxidase, EC 1.1.3.15
   Glycolate + O2 → Glyoxylate + Hydrogen peroxide  (cytosol)
   Genes: WP_092836308.1 or (WP_092835404.1 and WP_092835406.1 and WP_092835541.1)

2. Glyoxylate oxidase
   Glyoxylate + H2O + Nicotinamide adenine dinucleotide → 2 H+ + Nicotinamide adenine dinucleotide - reduced + Oxalate  (cytosol)
   Genes: WP_092842282.1

3. Serine-glyoxilate aminotransferase, EC 2.6.1.45
   Glyoxylate + L-Serine ⇌ Glycine + Hydroxypyruvate  (cytosol)
   Genes: WP_092839367.1

4. Glycine oxidase, EC 1.4.3.19, 1.4.3.3
   Glycine + H2O + O2 → Glyoxylate + Hydrogen peroxide + Ammonium  (cytosol)
   Genes: WP_092835151.1

Genes: WP_092842282.1, WP_092836308.1, WP_092835404.1, WP_092835406.1, WP_092835541.1, WP_092835151.1, WP_092839367.1